Ubiquinone and other terpenoid-quinone biosynthesis - Haemophilus pittmaniae
KEGG pathway hpit00130
Organism: Haemophilus pittmaniae (Prokaryotes > Bacteria > other Gammaproteobacteria > Haemophilus)
The steps and any description are KEGG's general ones. This genome's genes are matched to them by orthology.
Class: Metabolism > Metabolism of cofactors and vitamins

Ubiquinone (UQ), also called coenzyme Q, and plastoquinone (PQ) are electron carriers in oxidative phosphorylation and photosynthesis, respectively. The quinoid nucleus of ubiquinone is derived from the shikimate pathway; 4-hydroxybenzoate is directly formed from chorismate in bacteria, while it can be formed from either chorismate or tyrosine in yeast. The following biosynthesis of terpenoid moiety involves reactions of prenylation, decarboxylation, and three hydroxylations alternating with three methylations. The order of these reactions are somewhat different between bacteria and yeast. Phylloquinone (vitamin K1), menaquinone (vitamin K2), and tocopherol (vitamin E) are fat-soluble vitamins. Phylloquinone is a compound present in all photosynthetic plants serving as a cofactor for photosystem I-mediated electron transport. Menaquinone is an obligatory component of the electron-transfer pathway in bacteria.

[Menaquinone biosynthesis, chorismate (+ polyprenyl-PP) => menaquinol (module M00116, partly present)]
Step 1: Chorismate <=> Isochorismate (R01717, EC 5.4.4.2). Catalysed by menaquinone-specific isochorismate synthase: menF (NCTC13334_01271).
Step 2: Isochorismate => 2-Succinyl-5-enolpyruvyl-6-hydroxy-3-cyclohexene-1-carboxylate. Isochorismate + 2-Oxoglutarate <=> 2-Succinyl-5-enolpyruvyl-6-hydroxy-3-cyclohexene-1-carboxylate + CO2 (R08165, EC 2.2.1.9). Catalysed by 2-succinyl-5-enolpyruvyl-6-hydroxy-3-cyclohexene-1-carboxylate synthase: menD (NCTC13334_01272).
Step 3: 2-Succinyl-5-enolpyruvyl-6-hydroxy-3-cyclohexene-1-carboxylate => (1R,6R)-6-Hydroxy-2-succinylcyclohexa-2,4-diene-1-carboxylate. 2-Succinyl-5-enolpyruvyl-6-hydroxy-3-cyclohexene-1-carboxylate <=> (1R,6R)-6-Hydroxy-2-succinylcyclohexa-2,4-diene-1-carboxylate + Pyruvate (R08166, EC 4.2.99.20). Catalysed by 2-succinyl-6-hydroxy-2,4-cyclohexadiene-1-carboxylate synthase: menH (NCTC13334_01273).
Step 4: (1R,6R)-6-Hydroxy-2-succinylcyclohexa-2,4-diene-1-carboxylate => 2-Succinylbenzoate. 2-Succinylbenzoate + H2O <=> (1R,6R)-6-Hydroxy-2-succinylcyclohexa-2,4-diene-1-carboxylate (R04031, EC 4.2.1.113). Catalysed by o-succinylbenzoate synthase: menC (NCTC13334_00883).
Step 5: 2-Succinylbenzoate => 2-Succinylbenzoyl-CoA. ATP + 2-Succinylbenzoate + CoA <=> AMP + Diphosphate + 2-Succinylbenzoyl-CoA (R04030, EC 6.2.1.26). Catalysed by o-succinylbenzoate---CoA ligase: menE (NCTC13334_01235).
Step 6: 2-Succinylbenzoyl-CoA <=> 1,4-Dihydroxy-2-naphthoyl-CoA. 2-Succinylbenzoyl-CoA <=> 1,4-Dihydroxy-2-naphthoyl-CoA + H2O (R07263, EC 4.1.3.36). Catalysed by naphthoate synthase: menB (NCTC13334_00882).
Step 7: 1,4-Dihydroxy-2-naphthoyl-CoA => 1,4-Dihydroxy-2-naphthoate. 1,4-Dihydroxy-2-naphthoyl-CoA + H2O <=> 1,4-Dihydroxy-2-naphthoate + CoA (R07262, EC 3.1.2.28). Catalysed by 1,4-dihydroxy-2-naphthoyl-CoA hydrolase: NCTC13334_01306.
Step 8: 1,4-Dihydroxy-2-naphthoate + all-trans-Polyprenyl diphosphate => Demethylmenaquinol. all-trans-Polyprenyl diphosphate + 1,4-Dihydroxy-2-naphthoate <=> Demethylmenaquinol + Diphosphate + CO2 (R10757, EC 2.5.1.74). Catalysed by 1,4-dihydroxy-2-naphthoate polyprenyltransferase: menA (NCTC13334_00051).
Step 9: Demethylmenaquinol => Menaquinol. Reaction R09736. No gene is listed for this step.

[Further reactions]
  Phylloquinone => Phylloquinol. Phylloquinone + NADH + H+ <=> Phylloquinol + NAD+ (R03816, EC 1.6.5.2). Catalysed by NAD(P)H dehydrogenase (quinone): kefF (NCTC13334_01357); NAD(P)H dehydrogenase (quinone): qorB (NCTC13334_00624).
  Menaquinone => Menaquinol. Menaquinone + H+ + NADH <=> Menaquinol + NAD+ (R02964, EC 1.6.5.2). Catalysed by NAD(P)H dehydrogenase (quinone): kefF; NAD(P)H dehydrogenase (quinone): qorB.

[Compounds on the reference map, across all species]
L-Tyrosine; 4-Hydroxybenzoate; p-Coumaroyl-CoA; Chorismate; Geranyl diphosphate; Geranylgeranyl diphosphate; Ubiquinol; trans-Cinnamate; Homogentisate; 4-Coumarate; Menaquinone; Isochorismate; 3-(4-Hydroxyphenyl)pyruvate; Phylloquinone; alpha-Tocopherol; gamma-Tocopherol; 2-Succinylbenzoate; 4-Hydroxybenzoyl-CoA; 2-Succinylbenzoyl-CoA; Phylloquinol; 1,4-Dihydroxy-2-naphthoate; (R)-3-(4-Hydroxyphenyl)lactate; 4-(beta-D-Glucosyloxy)benzoate; all-trans-Nonaprenyl diphosphate; Phytyl diphosphate; 2-Polyprenylphenol; (1R,6R)-6-Hydroxy-2-succinylcyclohexa-2,4-diene-1-carboxylate; Menaquinol; all-trans-Polyprenyl diphosphate; 4-Hydroxy-3-polyprenylbenzoate; Vitamin K1 epoxide; Spirodilactone; Geranylhydroquinone; 2-Phytyl-1,4-naphthoquinone; delta-Tocopherol; beta-Tocopherol; alpha-Tocotrienol; beta-Tocotrienol; gamma-Tocotrienol; delta-Tocotrienol; 1,4-Dihydroxy-2-naphthoyl-CoA; 2-Methyl-6-phytylquinol; 2,3-Dimethyl-5-phytylquinol; 2-Succinyl-5-enolpyruvyl-6-hydroxy-3-cyclohexene-1-carboxylate; Plastoquinol-9; Futalosine; Dehypoxanthine futalosine; Cyclic dehypoxanthine futalosine; 1,4-Dihydroxy-6-naphthoate; Shikonin; 2-Polyprenyl-6-hydroxyphenol; 2-Polyprenyl-6-methoxyphenol; 3,4-Dihydroxy-5-polyprenylbenzoate; 3-Methoxy-4-hydroxy-5-polyprenylbenzoate; 2-Methyl-6-solanyl-1,4-benzoquinol; Geranyl-hydroxybenzoate; 3''-Hydroxy-geranylhydroquinone; Deoxyshikonin; Dihydroechinofuran; Dihydroshikonofuran; Demethylmenaquinol; 2-Methoxy-6-all-trans-polyprenyl-1,4-benzoquinol; 5-Methoxy-2-methyl-3-(all-trans-polyprenyl)benzene-1,4-diol; 2,3-Epoxymenaquinone; 6-Geranylgeranyl-2-methylbenzene-1,4-diol; 6-Geranylgeranyl-2,3-dimethylbenzene-1,4-diol; 3-[(1-Carboxyvinyl)oxy]benzoate; 6-Amino-6-deoxyfutalosine; Demethylphylloquinol; 3-Demethylubiquinol; 2-Carboxy-1,4-naphthoquinone

[Related pathways]
  Oxidative phosphorylation; Phenylalanine, tyrosine and tryptophan biosynthesis; Terpenoid backbone biosynthesis
